# Two-component system - Acidiphilium multivorum
KEGG pathway amv02020
Organism: Acidiphilium multivorum (Prokaryotes > Bacteria > Alphaproteobacteria > Acidiphilium)
The steps and any description are KEGG's general ones. This genome's genes are matched to them by orthology.
Only part of this genome's gene assignments is listed here.
Class: Environmental Information Processing > Signal transduction

Interactions and regulation (reference wiring, genes placed by orthology)
  Potassium cation is linked to ACMV_10600 [envZ] (relation type not given).
  glnD activates glnB.
  glnB activates ntrB.
  ntrB activates ntrC by phosphorylation.
  ntrC induces expression of puuA/glnA/ACMV_27210 [glnA].
  Nitrogen is linked to ntrB and ntrY (relation type not given).
  ntrY activates ntrX by phosphorylation.
  flbD induces expression of fadI group (fadI, phbA, ACMV_16220 [ACAT], ACMV_27250 [ACAT]).
  The complex of cheA + ACMV_16340 [mcp]/ACMV_29150 [mcp]/ACMV_30340 [mcp] + cheW activates cheY and cheB by phosphorylation.
  cheB inhibits ACMV_16340 [mcp]/ACMV_29150 [mcp]/ACMV_30340 [mcp] by demethylation.
  cheR activates ACMV_16340 [mcp]/ACMV_29150 [mcp]/ACMV_30340 [mcp] by methylation.

Genes
  narG (ACMV_16270): nitrate reductase / nitrite oxidoreductase, alpha subunit [K00370; EC 1.7.5.1, 1.7.99.-]
  narY (ACMV_16280): nitrate reductase / nitrite oxidoreductase, beta subunit [K00371; EC 1.7.5.1, 1.7.99.-]
  narV (ACMV_16300): nitrate reductase gamma subunit [K00374; EC 1.7.5.1, 1.7.99.-]
  petB (ACMV_32880): ubiquinol-cytochrome c reductase cytochrome b subunit [K00412]
  petC (ACMV_32890): ubiquinol-cytochrome c reductase cytochrome c1 subunit [K00413]
  cydA (ACMV_16790): cytochrome bd ubiquinol oxidase subunit I [K00425; EC 7.1.1.7]
  ACMV_22850: putative cytochrome oxidase subunit I [K00425; EC 7.1.1.7]
  ACMV_22840: putative cytochrome oxidase subunit II [K00426; EC 7.1.1.7]
  cheR (ACMV_30390): chemotaxis protein methyltransferase CheR [K00575; EC 2.1.1.80]
  fadI (ACMV_12970): acetyl-CoA acyltransferase [K00626; EC 2.3.1.9]
  ACMV_16220: putative acetyl-CoA acyltransferase [K00626; EC 2.3.1.9]
  phbA (ACMV_25100): acetyl-CoA acetyltransferase [K00626; EC 2.3.1.9]
  ACMV_27250: putative acetyl-CoA acyltransferase [K00626; EC 2.3.1.9]
  glnD (ACMV_09730): [protein-PII] uridylyltransferase [K00990; EC 2.7.7.59]
  kdpA (ACMV_11640): potassium-transporting ATPase potassium-binding subunit [K01546]
  kdpB (ACMV_11630): potassium-transporting ATPase ATP-binding subunit [K01547; EC 7.2.2.6]
  kdpC (ACMV_11620): potassium-transporting ATPase KdpC subunit [K01548]
  puuA (ACMV_06120): glutamine synthetase [K01915; EC 6.3.1.2]
  puuA (ACMV_06200): glutamine synthetase [K01915; EC 6.3.1.2]
  ACMV_27210: glutamine synthetase [K01915; EC 6.3.1.2]
  glnA (ACMV_34030): glutamine synthetase [K01915; EC 6.3.1.2]
  pstS (ACMV_21590): phosphate transport system substrate-binding protein [K02040]
  ctaA (ACMV_12650): heme a synthase [K02259; EC 1.17.99.9]
  ctaA (ACMV_12660): heme a synthase [K02259; EC 1.17.99.9]
  ACMV_22650: putative pilus assembly protein [K02279]
  dnaA (ACMV_00010): chromosomal replication initiator protein [K02313]
  motA (ACMV_21430): chemotaxis protein MotA [K02556]
  rpoN (ACMV_22600): RNA polymerase sigma-54 factor [K03092]
  ACMV_16340: methyl-accepting chemotaxis protein [K03406]
  ACMV_29150: methyl-accepting chemotaxis protein [K03406]
  ACMV_30340: methyl-accepting chemotaxis protein [K03406]
  cheA (ACMV_30370): two-component system, chemotaxis family, sensor kinase CheA [K03407; EC 2.7.13.3]
  cheW (ACMV_30380): purine-binding chemotaxis protein CheW [K03408]
  cheB (ACMV_30400): two-component system, chemotaxis family, protein-glutamate methylesterase/glutaminase [K03412; EC 3.1.1.61, 3.5.1.44]
  cheY (ACMV_30360): two-component system, chemotaxis family, chemotaxis protein CheY [K03413]
  cheY (ACMV_30410): two-component system, chemotaxis family, chemotaxis protein CheY [K03413]
  glnB (ACMV_34040): nitrogen regulatory protein P-II 1 [K04751]
  ACMV_07440: putative hydroxyisourate hydrolase [K07127; EC 3.5.2.17]
  ACMV_10600: two-component sensor histidine kinase [K07638; EC 2.7.13.3]
  phoB (ACMV_32940): two-component system, OmpR family, phosphate regulon response regulator PhoB [K07657]
  ntrB (ACMV_22780): two-component system, NtrC family, nitrogen regulation sensor histidine kinase GlnL [K07708; EC 2.7.13.3]
  ntrC (ACMV_22790): two-component system, NtrC family, nitrogen regulation response regulator GlnG [K07712]
  flbD (ACMV_15180): two-component system, NtrC family, response regulator AtoC [K07714]
  ACMV_01590: efflux system protein [K07788]
  ACMV_23450: cytochrome c [K08738]
  pufA (ACMV_18750): light-harvesting complex 1 alpha chain [K08926]
  pufB (ACMV_18760): light-harvesting complex 1 beta chain [K08927]
  pufL (ACMV_18740): photosynthetic reaction center L subunit [K08928]
  pufM (ACMV_18730): photosynthetic reaction center M subunit [K08929]
  tolC (ACMV_18280): outer membrane protein [K12340]
  ctrA (ACMV_06490): two-component system, cell cycle response regulator CtrA [K13584]
  ctrA (ACMV_20710): two-component system, cell cycle response regulator CtrA [K13584]
  ntrY (ACMV_22800): two-component system, NtrC family, nitrogen regulation sensor histidine kinase NtrY [K13598; EC 2.7.13.3]
  ntrX (ACMV_22810): two-component system, NtrC family, nitrogen regulation response regulator NtrX [K13599]
  puhA (ACMV_19020): photosynthetic reaction center H subunit [K13991]
